Regulon: Pavir.9NG084800 targets
Species: Panicum virgatum
Database: PlantRegMap
Method: promoter motif matches that lie in conserved elements or pass the FunTFBS conservation filter

Targets with a functional binding site (FunTFBS) (28):
Pavir.1KG258100, Pavir.1KG540900, Pavir.1KG541000, Pavir.1NG255800, Pavir.1NG332500, Pavir.2KG017200, Pavir.2KG430300, Pavir.2NG312200, Pavir.2NG398300, Pavir.3KG093900, Pavir.3KG212800, Pavir.3KG448400, Pavir.3NG019600, Pavir.5KG206300, Pavir.5KG497700, Pavir.5NG035800, Pavir.5NG573700, Pavir.5NG573800, Pavir.6NG033300, Pavir.6NG234100, Pavir.7NG260900, Pavir.7NG443400, Pavir.8NG165600, Pavir.8NG250400, Pavir.9KG322400,
Pavir.9KG622700, Pavir.J213600, Pavir.J345400

Targets with a motif in a conserved element (276):
Pavir.1KG003000 Pavir.1KG023800 Pavir.1KG076100 Pavir.1KG097500 Pavir.1KG103700 Pavir.1KG175900 Pavir.1KG192100 Pavir.1KG217500 Pavir.1KG227400 Pavir.1KG231100 Pavir.1KG231200 Pavir.1KG248200 Pavir.1KG314400 Pavir.1KG420300 Pavir.1KG435000 Pavir.1KG456800 Pavir.1KG517000 Pavir.1NG040500 Pavir.1NG054800 Pavir.1NG067800 Pavir.1NG133300 Pavir.1NG260300 Pavir.1NG260400 Pavir.1NG281200 Pavir.1NG355300
Pavir.1NG357100 Pavir.1NG368800 Pavir.1NG476700 Pavir.1NG478600 Pavir.1NG554400 Pavir.1NG554500 Pavir.2KG028000 Pavir.2KG279900 Pavir.2KG295500 Pavir.2KG327900 Pavir.2KG388100 Pavir.2KG463400 Pavir.2KG491100 Pavir.2KG516700 Pavir.2KG530600 Pavir.2KG538300 Pavir.2KG539800 Pavir.2KG570500 Pavir.2KG575100 Pavir.2KG575200 Pavir.2NG089800 Pavir.2NG109100 Pavir.2NG142600 Pavir.2NG233500 Pavir.2NG441500
Pavir.2NG525400 Pavir.2NG530500 Pavir.2NG535700 Pavir.2NG536200 Pavir.2NG550600 Pavir.2NG603500 Pavir.2NG622000 Pavir.3KG138100 Pavir.3KG141400 Pavir.3KG171500 Pavir.3KG205000 Pavir.3KG255500 Pavir.3KG290700 Pavir.3KG290800 Pavir.3KG338200 Pavir.3KG340100 Pavir.3KG349400 Pavir.3KG371500 Pavir.3KG435700 Pavir.3KG482100 Pavir.3KG527100 Pavir.3KG527200 Pavir.3KG564600 Pavir.3NG015100 Pavir.3NG123700
Pavir.3NG183000 Pavir.3NG241500 Pavir.3NG307600 Pavir.4KG025500 Pavir.4KG038700 Pavir.4KG041300 Pavir.4KG044300 Pavir.4KG044800 Pavir.4KG059600 Pavir.4KG094200 Pavir.4KG273300 Pavir.4KG320100 Pavir.4KG330300 Pavir.4KG360000 Pavir.4KG388000 Pavir.4KG388900 Pavir.4KG394200 Pavir.4NG043900 Pavir.4NG247400 Pavir.4NG248000 Pavir.4NG250200 Pavir.4NG280100 Pavir.4NG312600 Pavir.4NG340800 Pavir.5KG006600
Pavir.5KG033400 Pavir.5KG041900 Pavir.5KG052700 Pavir.5KG055400 Pavir.5KG063700 Pavir.5KG089400 Pavir.5KG104500 Pavir.5KG113900 Pavir.5KG149700 Pavir.5KG166600 Pavir.5KG168000 Pavir.5KG168100 Pavir.5KG197100 Pavir.5KG202500 Pavir.5KG202600 Pavir.5KG219400 Pavir.5KG224900 Pavir.5KG363400 Pavir.5KG409800 Pavir.5KG449200 Pavir.5KG460000 Pavir.5KG460100 Pavir.5KG470100 Pavir.5KG473500 Pavir.5KG584100
Pavir.5KG595600 Pavir.5KG600400 Pavir.5KG600500 Pavir.5KG604500 Pavir.5KG611900 Pavir.5KG681300 Pavir.5KG691900 Pavir.5KG702900 Pavir.5KG714600 Pavir.5NG003600 Pavir.5NG050100 Pavir.5NG107600 Pavir.5NG108700 Pavir.5NG122300 Pavir.5NG179500 Pavir.5NG186800 Pavir.5NG289000 Pavir.5NG411400 Pavir.5NG422600 Pavir.5NG455900 Pavir.5NG491300 Pavir.5NG544100 Pavir.5NG604300 Pavir.6KG037800 Pavir.6KG136600
Pavir.6KG259700 Pavir.6KG320400 Pavir.6KG325500 Pavir.6KG380100 Pavir.6NG034900 Pavir.6NG052800 Pavir.6NG077000 Pavir.6NG184600 Pavir.6NG229900 Pavir.6NG242100 Pavir.6NG286100 Pavir.6NG319300 Pavir.7KG072500 Pavir.7KG175700 Pavir.7KG230300 Pavir.7KG249700 Pavir.7KG261500 Pavir.7KG276800 Pavir.7KG279200 Pavir.7KG304200 Pavir.7KG307800 Pavir.7KG376100 Pavir.7NG019700 Pavir.7NG033900 Pavir.7NG178300
Pavir.7NG201600 Pavir.7NG258800 Pavir.7NG278500 Pavir.7NG292000 Pavir.7NG304600 Pavir.7NG322200 Pavir.7NG436000 Pavir.8KG000900 Pavir.8KG094500 Pavir.8KG208300 Pavir.8KG208400 Pavir.8KG263000 Pavir.8KG397600 Pavir.8NG024800 Pavir.8NG058500 Pavir.8NG092100 Pavir.8NG154500 Pavir.8NG181800 Pavir.8NG217600 Pavir.8NG248800 Pavir.8NG279100 Pavir.9KG027300 Pavir.9KG033800 Pavir.9KG151900 Pavir.9KG164500
Pavir.9KG173100 Pavir.9KG348800 Pavir.9KG348900 Pavir.9KG349400 Pavir.9KG358900 Pavir.9KG423000 Pavir.9KG426800 Pavir.9KG426900 Pavir.9KG431400 Pavir.9KG432300 Pavir.9KG467500 Pavir.9KG477600 Pavir.9KG479800 Pavir.9KG505600 Pavir.9KG506000 Pavir.9KG512800 Pavir.9KG556700 Pavir.9KG570700 Pavir.9KG586000 Pavir.9KG595500 Pavir.9KG633600 Pavir.9KG635800 Pavir.9KG635900 Pavir.9KG637700 Pavir.9KG640300
Pavir.9NG044100 Pavir.9NG054900 Pavir.9NG068100 Pavir.9NG068200 Pavir.9NG083100 Pavir.9NG107400 Pavir.9NG144000 Pavir.9NG144100 Pavir.9NG144300 Pavir.9NG175900 Pavir.9NG220300 Pavir.9NG254400 Pavir.9NG298500 Pavir.9NG332000 Pavir.9NG364500 Pavir.9NG420500 Pavir.9NG486200 Pavir.9NG549300 Pavir.9NG565300 Pavir.9NG578900 Pavir.9NG583400 Pavir.9NG596900 Pavir.9NG610100 Pavir.9NG628700 Pavir.9NG656600
Pavir.9NG658400 Pavir.9NG685100 Pavir.9NG701600 Pavir.9NG717800 Pavir.9NG731200 Pavir.9NG742000 Pavir.9NG743000 Pavir.9NG754000 Pavir.9NG760700 Pavir.9NG782400 Pavir.9NG784600 Pavir.9NG789900 Pavir.9NG804100 Pavir.9NG807100 Pavir.J012300 Pavir.J042800 Pavir.J070700 Pavir.J207600 Pavir.J207700 Pavir.J268500 Pavir.J495200 Pavir.J549400 Pavir.J574600 Pavir.J585000 Pavir.J591100
Pavir.J612300
